Lipid metabolism > fatty acid metabolism > acetyl-CoA generation > plastidial pyruvate kinase
Zea mays, MapMan bin assignment (MapMan store resource 537)

Identifier: 5.1.2.1
Parent bin: Lipid metabolism > fatty acid metabolism > acetyl-CoA generation

Genes assigned to this bin (6):
LOC100193244 LOC100273990 LOC103644177 LOC606466 LOC100272951 LOC100272999
